PpGpp biosynthesis in Tumebacillus algifaecis

Class: Purine metabolism. Proteins placed by automatic annotation (unreviewed entries).

Sub-pathway: ppGpp from GTP
Step 1 of 2: GTP diphosphokinase (EC 2.7.6.5). Genes: CIG75_06410 (A0A223CZ64)
  GTP + ATP = guanosine 3'-diphosphate 5'-triphosphate + AMP [RHEA:22088]

Not placed at a step:
Other members. Genes: CIG75_16525 (A0A223D4E9), CIG75_15495 (A0A223D6N2)
